MapMan bin: Cell division > plastid division > thylakoid organisation > membrane fusion protein *(VIPP)
Species: Solanum tuberosum
Database: MapMan bin assignment (Mercator4 v7, UniTato)
Identifier: 12.5.3.4
Parent bin: Cell division > plastid division > thylakoid organisation

Genes assigned to this bin (1):
- Soltu.DM.11G003670
